Transferases: transferring phosphorus-containing groups (EC 2.7) in the metabolic network seed_Seed100226_1 of Streptomyces coelicolor (strain ATCC BAA-471 / A3(2) / M145)

- ATP:L-glutamate 5-phosphotransferase (rxn00179): ADP + L-glutamyl 5-phosphate <=> ATP + L-glutamate [cytoplasm]. Genes: peg.2552. EC 2.7.2.11
- ATP:(R)-glycerate 3-phosphotransferase (rxn01102): ADP + H(+) + (2R)-3-phosphoglycerate <=> (R)-glycerate + ATP [cytoplasm]. Genes: peg.2111 or peg.6404. EC 2.7.1.31
- ATP:L-homoserine O-phosphotransferase (rxn01300): ADP + O-phospho-L-homoserine + H(+) <=> ATP + L-homoserine [cytoplasm]. Genes: peg.5308. EC 2.7.1.39
- ATP:NAD+ 2'-phosphotransferase (rxn00077): ADP + NADP(+) + H(+) <=> NAD(+) + ATP [cytoplasm]. Genes: peg.384 or peg.1748. EC 2.7.1.23
- NAD kinase (dTTP) (rxn10060): NAD(+) + dTTP <=> NADP(+) + dTDP + H(+) [cytoplasm]. Genes: peg.384 or peg.1748. EC 2.7.1.23
- ATP:dTDP phosphotransferase (rxn01512): ADP + dTTP <=> ATP + dTDP [cytoplasm]. Genes: peg.2577. EC 2.7.4.6
- ATP:dUDP phosphotransferase (rxn01678): ADP + dUTP <=> ATP + dUDP [cytoplasm]. Genes: peg.2577. EC 2.7.4.6
- ATP:dCDP phosphotransferase (rxn01673): ADP + dCTP <=> ATP + dCDP [cytoplasm]. Genes: peg.2577. EC 2.7.4.6
- ATP:dADP phosphotransferase (rxn00839): ADP + dATP <=> ATP + dADP [cytoplasm]. Genes: peg.2577. EC 2.7.4.6
- ATP:4-amino-2-methyl-5-phosphomethylpyrimidine phosphotransferase (rxn03108): 4-amino-2-methyl-5-(diphosphooxymethyl)pyrimidine + ADP <=> 4-amino-2-methyl-5-(phosphooxymethyl)pyrimidine + ATP [cytoplasm]. Genes: peg.5516. EC 2.7.4.7
- ATP:pantothenate 4'-phosphotransferase (rxn12510): ADP + H(+) + (R)-4'-phosphopantothenate <=> ATP + (R)-pantothenate [cytoplasm]. Genes: peg.3340 or peg.4693. EC 2.7.1.33
- ATP:pyruvate,phosphate phosphotransferase (rxn00151): diphosphate + AMP + H(+) + phosphoenolpyruvate <=> ATP + pyruvate + phosphate [cytoplasm]. Genes: peg.186 or peg.2459. EC 2.7.9.1
- ATP:pyruvate 2-O-phosphotransferase (rxn00148): ADP + H(+) + phosphoenolpyruvate <=> ATP + pyruvate [cytoplasm]. Genes: peg.1980 or peg.5375. EC 2.7.1.40
- ATP:shikimate 3-phosphotransferase (rxn01739): ADP + 3-phosphoshikimate + H(+) <=> ATP + shikimate [cytoplasm]. Genes: peg.1462. EC 2.7.1.71
- ATP:thymidine 5'-phosphotransferase (rxn01143): ADP + H(+) + dTMP <=> ATP + thymidine [cytoplasm]. Genes: peg.5794. EC 2.7.1.21
- ATP:thiamine phosphotransferase (rxn01538): ADP + H(+) + thiamine phosphate <=> ATP + thiamine [cytoplasm]. EC 2.7.1.89
- ATP:thiamin-phosphate phosphotransferase (rxn00438): ADP + thiamine diphosphate <=> ATP + thiamine phosphate [cytoplasm]. Genes: peg.5515. EC 2.7.4.16
- ATP:dUMP phosphotransferase (rxn01517): ADP + dUDP <=> ATP + dUMP [cytoplasm]. Genes: peg.5579. EC 2.7.4.9
- ATP:D-fructose 6-phosphotransferase (rxn00547): beta-D-fructose 6-phosphate + ADP + H(+) <=> D-fructose + ATP [cytoplasm]. Genes: peg.1924. EC 2.7.1.1, 2.7.1.4
- ATP:beta-D-glucose 6-phosphotransferase (rxn01169): beta-D-glucose 6-phosphate + ADP + H(+) <=> beta-D-glucose + ATP [cytoplasm]. Genes: peg.2092. EC 2.7.1.2
- diacylglycerol kinase (n-C18:0) (rxn08299): ADP + 1,2-dioctadecanoyl-sn-glycerol 3-phosphate <=> ATP + 1,2-dioctadecanoylglycerol [cytoplasm]. EC 2.7.1.107
- Phosphatidylglycerol synthase (n-C14:0) (rxn09109): CMP + Phosphatidylglycerophosphate (ditetradecanoyl, n-C14:0) <=> sn-glycerol 3-phosphate + CDP-1,2-ditetradecanoylglycerol [cytoplasm]. Genes: peg.1356 or peg.1494 or peg.5702 or peg.6692. EC 2.7.8.5
- Phosphatidylglycerol synthase (n-C14:1) (rxn09110): CMP + Phosphatidylglycerophosphate (ditetradec-7-enoyl, n-C14:1) <=> sn-glycerol 3-phosphate + CDP-1,2-ditetradec-7-enoylglycerol [cytoplasm]. Genes: peg.1356 or peg.1494 or peg.5702 or peg.6692. EC 2.7.8.5
- Phosphatidylglycerol synthase (n-C18:1) (rxn09114): CMP + Phosphatidylglycerophosphate (dioctadec-11-enoyl, n-C18:1) <=> sn-glycerol 3-phosphate + CDP-1,2-dioctadec-11-enoylglycerol [cytoplasm]. Genes: peg.1356 or peg.1494 or peg.5702 or peg.6692. EC 2.7.8.5
- Phosphatidylserine syntase (n-C12:0) (rxn09205): CDP-1,2-didodecanoylglycerol + L-serine => CMP + phosphatidylserine didodecanoyl [cytoplasm]. Genes: peg.6405. EC 2.7.8.8
- Phosphatidylserine syntase (n-C14:0) (rxn09206): CDP-1,2-ditetradecanoylglycerol + L-serine => CMP + phosphatidylserine ditetradecanoyl [cytoplasm]. Genes: peg.6405. EC 2.7.8.8
- Phosphatidylserine syntase (n-C14:1) (rxn09207): CDP-1,2-ditetradec-7-enoylglycerol + L-serine => CMP + phosphatidylserine ditetradec-7-enoyl [cytoplasm]. Genes: peg.6405. EC 2.7.8.8
- Phosphatidylserine syntase (n-C16:1) (rxn09209): CDP-1,2-dihexadec-9-enoylglycerol + L-serine => CMP + phosphatidylserine dihexadec-9-enoyl [cytoplasm]. Genes: peg.6405. EC 2.7.8.8
- Phosphatidylserine syntase (n-C18:1) (rxn09211): CDP-1,2-dioctadec-11-enoylglycerol + L-serine => CMP + phosphatidylserine dioctadec-11-enoyl [cytoplasm]. Genes: peg.6405. EC 2.7.8.8
- CDP-glycerol:poly(glycerophosphate) glycerophosphotransferase (rxn10192): 45 CMP + Prenol-45n teichoic acid <=> N-acetyl-beta-D-mannosaminyl-(1->4)-N-acetyl-alpha-D-glucosaminyl di-trans,octa-cis-undecaprenyl diphosphate + 45 CDP-glycerol [cytoplasm]. EC 2.7.8.12
- isoheptadecanoyl-phosphatidate cytidylyltransferase (rxn10220): CTP + 1,2-diisoheptadecanoyl-sn-glycerol 3-phosphate <=> diphosphate + CDP-1,2-diisoheptadecanoylglycerol [cytoplasm]. Genes: peg.5581. EC 2.7.7.41
- anteisoheptadecanoyl-phosphatidate cytidylyltransferase (rxn10221): CTP + 1,2-dianteisoheptadecanoyl-sn-glycerol 3-phosphate <=> diphosphate + CDP-1,2-dianteisoheptadecanoylglycerol [cytoplasm]. Genes: peg.5581. EC 2.7.7.41
- isotetradecanoyl-phosphatidate cytidylyltransferase (rxn10222): CTP + 1,2-diisotetradecanoyl-sn-glycerol 3-phosphate <=> diphosphate + CDP-1,2-diisotetradecanoylglycerol [cytoplasm]. Genes: peg.5581. EC 2.7.7.41
- isopentadecanoyl-phosphatidate cytidylyltransferase (rxn10223): CTP + 1,2-diisopentadecanoyl-sn-glycerol 3-phosphate <=> diphosphate + CDP-1,2-diisopentadecanoylglycerol [cytoplasm]. Genes: peg.5581. EC 2.7.7.41
- anteisopentadecanoyl-phosphatidate cytidylyltransferase (rxn10224): CTP + 1,2-dianteisopentadecanoyl-sn-glycerol 3-phosphate <=> diphosphate + CDP-1,2-dianteisopentadecanoylglycerol [cytoplasm]. Genes: peg.5581. EC 2.7.7.41
- isohexadecanoyl-phosphatidate cytidylyltransferase (rxn10225): CTP + 1,2-diisohexadecanoyl-sn-glycerol 3-phosphate <=> diphosphate + CDP-1,2-diisohexadecanoylglycerol [cytoplasm]. Genes: peg.5581. EC 2.7.7.41
- isoheptadecanoyl-CDPdiacylglycerol-serine O-phosphatidyltransferase (rxn10226): L-serine + CDP-1,2-diisoheptadecanoylglycerol => CMP + Diisoheptadecanoylphosphatidylserine [cytoplasm]. Genes: peg.6405. EC 2.7.8.8
- anteisoheptadecanoyl-CDPdiacylglycerol-serine O-phosphatidyltransferase (rxn10227): L-serine + CDP-1,2-dianteisoheptadecanoylglycerol => CMP + Dianteisoheptadecanoylphosphatidylserine [cytoplasm]. Genes: peg.6405. EC 2.7.8.8
- isotetradecanoyl-CDPdiacylglycerol-serine O-phosphatidyltransferase (rxn10228): L-serine + CDP-1,2-diisotetradecanoylglycerol => CMP + Diisotetradecanoylphosphatidylserine [cytoplasm]. Genes: peg.6405. EC 2.7.8.8
- isopentadecanoyl-CDPdiacylglycerol-serine O-phosphatidyltransferase (rxn10229): L-serine + CDP-1,2-diisopentadecanoylglycerol => CMP + Diisopentadecanoylphosphatidylserine [cytoplasm]. Genes: peg.6405. EC 2.7.8.8
- anteisopentadecanoyl-CDPdiacylglycerol-serine O-phosphatidyltransferase (rxn10230): L-serine + CDP-1,2-dianteisopentadecanoylglycerol => CMP + Dianteisopentadecanoylphosphatidylserine [cytoplasm]. Genes: peg.6405. EC 2.7.8.8
- isohexadecanoyl-CDPdiacylglycerol-serine O-phosphatidyltransferase (rxn10231): L-serine + CDP-1,2-diisohexadecanoylglycerol => CMP + Diisohexadecanoylphosphatidylserine [cytoplasm]. Genes: peg.6405. EC 2.7.8.8
- isoheptadecanoyl-CDPdiacylglycerol:sn-glycerol-3-phosphate 3-phosphatidyltransferase (rxn10259): CMP + Diisoheptadecanoylphosphatidylglycerophosphate <=> sn-glycerol 3-phosphate + CDP-1,2-diisoheptadecanoylglycerol [cytoplasm]. Genes: peg.1356 or peg.1494 or peg.5702 or peg.6692. EC 2.7.8.5
- anteisoheptadecanoyl-CDPdiacylglycerol:sn-glycerol-3-phosphate 3-phosphatidyltransferase (rxn10260): CMP + Dianteisoheptadecanoylphosphatidylglycerophosphate <=> sn-glycerol 3-phosphate + CDP-1,2-dianteisoheptadecanoylglycerol [cytoplasm]. Genes: peg.1356 or peg.1494 or peg.5702 or peg.6692. EC 2.7.8.5
- isotetradecanoyl-CDPdiacylglycerol:sn-glycerol-3-phosphate 3-phosphatidyltransferase (rxn10261): CMP + Diisotetradecanoylphosphatidylglycerophosphate <=> sn-glycerol 3-phosphate + CDP-1,2-diisotetradecanoylglycerol [cytoplasm]. Genes: peg.1356 or peg.1494 or peg.5702 or peg.6692. EC 2.7.8.5
- isopentadecanoyl-CDPdiacylglycerol:sn-glycerol-3-phosphate 3-phosphatidyltransferase (rxn10262): CMP + Diisopentadecanoylphosphatidylglycerophosphate <=> sn-glycerol 3-phosphate + CDP-1,2-diisopentadecanoylglycerol [cytoplasm]. Genes: peg.1356 or peg.1494 or peg.5702 or peg.6692. EC 2.7.8.5
- anteisopentadecanoyl-CDPdiacylglycerol:sn-glycerol-3-phosphate 3-phosphatidyltransferase (rxn10263): CMP + Dianteisopentadecanoylphosphatidylglycerophosphate <=> sn-glycerol 3-phosphate + CDP-1,2-dianteisopentadecanoylglycerol [cytoplasm]. Genes: peg.1356 or peg.1494 or peg.5702 or peg.6692. EC 2.7.8.5
- isohexadecanoyl-CDPdiacylglycerol:sn-glycerol-3-phosphate 3-phosphatidyltransferase (rxn10264): CMP + Diisohexadecanoylphosphatidylglycerophosphate <=> sn-glycerol 3-phosphate + CDP-1,2-diisohexadecanoylglycerol [cytoplasm]. Genes: peg.1356 or peg.1494 or peg.5702 or peg.6692. EC 2.7.8.5
- stearoyl-lipoteichoic acid synthesis (n=24), linked, unsubstituted (rxn10291): 24 CMP + Stearoyllipoteichoic acid (n=24), linked, unsubstituted <=> Diglucosyl-1,2 distearoylglycerol + 24 CDP-glycerol [cytoplasm]. EC 2.7.8.12
- isoheptadecanoyl-lipoteichoic acid synthesis (n=24), linked, unsubstituted (rxn10292): 24 CMP + Isoheptadecanoyllipoteichoic acid (n=24), linked, unsubstituted <=> Diglucosyl-1,2 diisoheptadecanoylglycerol + 24 CDP-glycerol [cytoplasm]. EC 2.7.8.12
- anteisoheptadecanoyl-lipoteichoic acid synthesis (n=24), linked, unsubstituted (rxn10293): 24 CMP + Anteisoheptadecanoyllipoteichoic acid (n=24), linked, unsubstituted <=> Diglucosyl-1,2 dianteisoheptadecanoylglycerol + 24 CDP-glycerol [cytoplasm]. EC 2.7.8.12
- palmitoyl-lipoteichoic acid synthesis (n=24), linked, N-acetylglucosamine substituted (rxn10307): 24 UDP + Palmitoyllipoteichoic acid (n=24), linked, N-acetyl-D-glucosamine <=> 24 UDP-N-acetyl-alpha-D-glucosamine + Palmitoyllipoteichoic acid (n=24), linked, unsubstituted [cytoplasm]. Genes: peg.5317. EC 2.7.8.-
- myristoyl-lipoteichoic acid synthesis (n=24), linked, N-acetylglucosamine substituted (rxn10308): 24 UDP + Myristoyllipoteichoic acid (n=24), linked, N-acetyl-D-glucosamine <=> 24 UDP-N-acetyl-alpha-D-glucosamine + Myristoyllipoteichoic acid (n=24), linked, unsubstituted [cytoplasm]. Genes: peg.5317. EC 2.7.8.-
- stearoyl-lipoteichoic acid synthesis (n=24), linked, N-acetylglucosamine substituted (rxn10309): 24 UDP + Stearoyllipoteichoic acid (n=24), linked, N-acetyl-D-glucosamine <=> 24 UDP-N-acetyl-alpha-D-glucosamine + Stearoyllipoteichoic acid (n=24), linked, unsubstituted [cytoplasm]. Genes: peg.5317. EC 2.7.8.-
- isoheptadecanoyl-lipoteichoic acid synthesis (n=24), linked, N-acetylglucosamine substituted (rxn10310): 24 UDP + Isoheptadecanoyllipoteichoic acid (n=24), linked, N-acetyl-D-glucosamine <=> 24 UDP-N-acetyl-alpha-D-glucosamine + Isoheptadecanoyllipoteichoic acid (n=24), linked, unsubstituted [cytoplasm]. Genes: peg.5317. EC 2.7.8.-
- anteisoheptadecanoyl-lipoteichoic acid synthesis (n=24), linked, N-acetylglucosamine substituted (rxn10311): 24 UDP + Anteisoheptadecanoyllipoteichoic acid (n=24), linked, N-acetyl-D-glucosamine <=> 24 UDP-N-acetyl-alpha-D-glucosamine + Anteisoheptadecanoyllipoteichoic acid (n=24), linked, unsubstituted [cytoplasm]. Genes: peg.5317. EC 2.7.8.-
- isotetradecanoyl-lipoteichoic acid synthesis (n=24), linked, N-acetylglucosamine substituted (rxn10312): 24 UDP + Isotetradecanoyllipoteichoic acid (n=24), linked, N-acetyl-D-glucosamine <=> 24 UDP-N-acetyl-alpha-D-glucosamine + Isotetradecanoyllipoteichoic acid (n=24), linked, unsubstituted [cytoplasm]. Genes: peg.5317. EC 2.7.8.-
- isopentadecanoyl-lipoteichoic acid synthesis (n=24), linked, N-acetylglucosamine substituted (rxn10313): 24 UDP + Isopentadecanoyllipoteichoic acid (n=24), linked, N-acetyl-D-glucosamine <=> 24 UDP-N-acetyl-alpha-D-glucosamine + Isopentadecanoyllipoteichoic acid (n=24), linked, unsubstituted [cytoplasm]. Genes: peg.5317. EC 2.7.8.-
- anteisopentadecanoyl-lipoteichoic acid synthesis (n=24), linked, N-acetylglucosamine substituted (rxn10314): 24 UDP + Anteisopentadecanoyllipoteichoic acid (n=24), linked, N-acetyl-D-glucosamine <=> 24 UDP-N-acetyl-alpha-D-glucosamine + Anteisopentadecanoyllipoteichoic acid (n=24), linked, unsubstituted [cytoplasm]. Genes: peg.5317. EC 2.7.8.-
- isohexadecanoyl-lipoteichoic acid synthesis (n=24), linked, N-acetylglucosamine substituted (rxn10315): 24 UDP + Isohexadecanoyllipoteichoic acid (n=24), linked, N-acetyl-D-glucosamine <=> 24 UDP-N-acetyl-alpha-D-glucosamine + Isohexadecanoyllipoteichoic acid (n=24), linked, unsubstituted [cytoplasm]. Genes: peg.5317. EC 2.7.8.-
- ATP:2-amino-4-hydroxy-6-hydroxymethyl-7,8-dihydropteridine 6'-pyrophosphotransferase (rxn02503): AMP + H(+) + (7,8-dihydropterin-6-yl)methyl diphosphate <=> ATP + 6-hydroxymethyl-7,8-dihydropterin [cytoplasm]. Genes: peg.3361. EC 2.7.6.3
- GTP:alpha-D-mannose-1-phosphate guanylyltransferase (rxn00641): GTP + alpha-D-mannose 1-phosphate + H(+) <=> GDP-alpha-D-mannose + diphosphate [cytoplasm]. Genes: peg.1355. EC 2.7.7.13
- UDP-N-acetylmuramoyl-L-alanyl-gamma-D-glutamyl-meso-2,6-diaminopimeloyl-D-alanyl-D-alanine:undecaprenyl-phosphate phospho-N-acetylmuramoyl-pentapeptide-transferase (rxn03904): UMP + di-trans,octa-cis-undecaprenyl diphospho-N-acetyl-alpha-D-muramoyl-L-alanyl-D-glutamyl-meso-2,6-diaminopimeloyl-D-alanyl-D-alanine <=> all-trans-undecaprenyl phosphate + UDP-N-acetylmuramoyl-L-alanyl-D-glutamyl-6-carboxy-L-lysyl-D-alanyl- D-alanine [cytoplasm]. Genes: peg.2053. EC 2.7.8.13
- ATP:Sedoheptulose 7-phosphate 1-phosphotransferase (rxn01343): ADP + H(+) + D-sedoheptulose 1,7-bisphosphate <=> ATP + D-sedoheptulose 7-phosphate [cytoplasm]. Genes: peg.1181 or peg.2085 or peg.5378. EC 2.7.1.11
- Phosphatidylglycerol synthase (n-C16:0) (rxn09111): CMP + Phosphatidylglycerophosphate dihexadecanoyl <=> sn-glycerol 3-phosphate + CDP-1,2-dihexadecanoylglycerol [cytoplasm]. Genes: peg.1356 or peg.1494 or peg.5702 or peg.6692. EC 2.7.8.5
- Phosphatidylglycerol synthase (n-C16:1) (rxn09112): CMP + Phosphatidylglycerophosphate dihexadec-9-enoyl <=> sn-glycerol 3-phosphate + CDP-1,2-dihexadec-9-enoylglycerol [cytoplasm]. Genes: peg.1356 or peg.1494 or peg.5702 or peg.6692. EC 2.7.8.5
- Phosphatidylglycerol synthase (n-C18:0) (rxn09113): CMP + Phosphatidylglycerophosphate dioctadecanoyl <=> 1,2-dioctadecanoyl-sn-glycero-3-cytidine 5'-diphosphate + sn-glycerol 3-phosphate [cytoplasm]. Genes: peg.1356 or peg.1494 or peg.5702 or peg.6692. EC 2.7.8.5
- Phosphatidylserine syntase (n-C16:0) (rxn09208): CDP-1,2-dihexadecanoylglycerol + L-serine => CMP + phosphatidylserine dihexadecanoyl [cytoplasm]. Genes: peg.6405. EC 2.7.8.8
- Phosphatidylserine syntase (n-C18:0) (rxn09210): 1,2-dioctadecanoyl-sn-glycero-3-cytidine 5'-diphosphate + L-serine => CMP + phosphatidylserine dioctadecanoyl [cytoplasm]. Genes: peg.6405. EC 2.7.8.8
- UTP:N-acetyl-alpha-D-glucosamine-1-phosphate uridylyltransferase (rxn00293): UTP + N-acetyl-D-mannosamine 1-phosphate + H(+) <=> diphosphate + UDP-N-acetyl-alpha-D-glucosamine [cytoplasm]. Genes: peg.3083. EC 2.7.7.23
- UDPMurAc(oyl-L-Ala-D-gamma-Glu-L-Lys-D-Ala-D-Ala):undecaprenyl-phosphate phospho-N-acetylmuramoyl-pentapeptide-transferase (rxn03903): UMP + Mur2Ac(oyl-L-Ala-gamma-D-Glu-L-Lys-D-Ala-D-Ala)-di-trans,octa-cis-undecaprenyl diphosphate <=> all-trans-undecaprenyl phosphate + UDP-N-acetyl-alpha-D-muramoyl-L-alanyl-gamma-D-glutamyl-L-lysyl-D-alanyl-D-alanine [cytoplasm]. Genes: peg.2053. EC 2.7.8.13
- ATP:L-xylulose 1-phosphotransferase (rxn01390): ADP + L-xylulose 1-phosphate <=> ATP + Lyxulose + H(+) [cytoplasm]. Genes: peg.782. EC 2.7.1.5
- ATP:D-glycero-beta-D-manno-heptose 7-phosphate 1-phosphotransferase (rxn03918): ADP + D-glycero-beta-D-manno-heptose 1,7-bisphosphate + H(+) <=> ATP + D-glycero-beta-D-manno-heptose 7-phosphate [cytoplasm]. Genes: peg.6132. EC 2.7.1.167
- UDP-N-acetyl-D-glucosamine:undecaprenyl-phosphate N-acetyl-D-glucosamine phosphotransferase (rxn08040): N-acetyl-alpha-D-glucosaminyl-di-trans,octa-cis-undecaprenyl diphosphate + UMP <=> UDP-N-acetyl-alpha-D-glucosamine + all-trans-undecaprenyl phosphate [cytoplasm]. Genes: peg.5317. EC 2.7.8.33
- CTP:N-acetylneuraminate cytidylyltransferase (rxn00827): CTP + N-acetylneuraminate => CMP-N-acetyl-beta-neuraminate + diphosphate [cytoplasm]. Genes: peg.4835. EC 2.7.7.43
- CoA:apo-[acyl-carrier-protein] pantetheinephosphotransferase (rxn06023): adenosine 3',5'-bisphosphate + ACP <=> CoA + Apoprotein [acyl carrier protein] [cytoplasm]. Genes: peg.4699. EC 2.7.8.7
- ATP:4-(Cytidine 5'-diphospho)-2-C-methyl-D-erythritol 2-phosphotransferase (rxn03908): ADP + 4-CDP-2-C-methyl-D-erythritol 2-phosphate + H(+) <=> ATP + 4-CDP-2-C-methyl-D-erythritol [cytoplasm]. Genes: peg.3109. EC 2.7.1.148
- CTP: 2-C-Methyl-D-erythritol 4-phosphate cytidylyltransferase (rxn03907): CTP + H(+) + 2-C-methyl-D-erythritol 4-phosphate <=> diphosphate + 4-CDP-2-C-methyl-D-erythritol [cytoplasm]. Genes: peg.4189. EC 2.7.7.60
- CDP-diacylglycerol synthetase (n-C14:0) (rxn08307): CTP + 1,2-ditetradecanoyl-sn-glycerol 3-phosphate <=> diphosphate + CDP-1,2-ditetradecanoylglycerol [cytoplasm]. Genes: peg.5581. EC 2.7.7.41
- CDP-diacylglycerol synthetase (n-C14:1) (rxn08308): CTP + 1,2-ditetradec-7-enoyl-sn-glycerol 3-phosphate <=> diphosphate + CDP-1,2-ditetradec-7-enoylglycerol [cytoplasm]. Genes: peg.5581. EC 2.7.7.41
- CDP-diacylglycerol synthetase (n-C16:0) (rxn08309): CTP + 1,2-dihexadecanoyl-sn-glycerol 3-phosphate <=> diphosphate + CDP-1,2-dihexadecanoylglycerol [cytoplasm]. Genes: peg.5581. EC 2.7.7.41
- CDP-diacylglycerol synthetase (n-C16:1) (rxn08310): CTP + 1,2-dihexadec-9-enoyl-sn-glycerol 3-phosphate <=> diphosphate + CDP-1,2-dihexadec-9-enoylglycerol [cytoplasm]. Genes: peg.5581. EC 2.7.7.41
- CDP-diacylglycerol synthetase (n-C18:0) (rxn08311): CTP + 1,2-dioctadecanoyl-sn-glycerol 3-phosphate <=> diphosphate + 1,2-dioctadecanoyl-sn-glycero-3-cytidine 5'-diphosphate [cytoplasm]. Genes: peg.5581. EC 2.7.7.41
- CDP-diacylglycerol synthetase (n-C18:1) (rxn08312): CTP + 1,2-dioctadec-11-enoyl-sn-glycerol 3-phosphate <=> diphosphate + CDP-1,2-dioctadec-11-enoylglycerol [cytoplasm]. Genes: peg.5581. EC 2.7.7.41
- ATP:dGMP phosphotransferase (rxn01509): ADP + dGDP <=> ATP + dGMP [cytoplasm]. Genes: peg.1446. EC 2.7.4.8
- ATP:GMP phosphotransferase (rxn00239): GMP + ATP <=> GDP + ADP [cytoplasm]. Genes: peg.1446. EC 2.7.4.8
- Guanylate kinase (rxn09562): GMP + dATP <=> GDP + dADP [cytoplasm]. Genes: peg.1446. EC 2.7.4.8
- ATP:GTP 3'-diphosphotransferase (rxn00303): GTP + ATP <=> AMP + guanosine 3'-diphosphate 5'-triphosphate [cytoplasm]. Genes: peg.1480. EC 2.7.6.5
- ATP:4-amino-5-hydroxymethyl-2-methylpyrimidine 5-phosphotransferase (rxn02484): 4-amino-2-methyl-5-(phosphooxymethyl)pyrimidine + ADP + H(+) <=> 4-amino-5-hydroxymethyl-2-methylpyrimidine + ATP [cytoplasm]. Genes: peg.5516. EC 2.7.1.49
- ATP:UDP phosphotransferase (rxn00117): UTP + ADP <=> UDP + ATP [cytoplasm]. Genes: peg.2577. EC 2.7.4.6
- ATP:CDP phosphotransferase (rxn00409): CDP + ATP <=> CTP + ADP [cytoplasm]. Genes: peg.2577. EC 2.7.4.6
- ATP:nicotinamide-nucleotide adenylyltransferase (rxn02155): deamido-NAD(+) + diphosphate <=> nicotinate beta-D-ribonucleotide + ATP + H(+) [cytoplasm]. Genes: peg.2544. EC 2.7.7.18
- Phosphatidylglycerol synthase (n-C12:0) (rxn09108): CMP + Phosphatidylglycerophosphate (didodecanoyl, n-C12:0) <=> sn-glycerol 3-phosphate + CDP-1,2-didodecanoylglycerol [cytoplasm]. Genes: peg.1356 or peg.1494 or peg.5702 or peg.6692. EC 2.7.8.5
- ATP:sulfate adenylyltransferase (rxn00379): adenosine 5'-phosphosulfate + diphosphate <=> ATP + H(+) + sulfate [cytoplasm]. Genes: peg.6042 and peg.6043. EC 2.7.7.4
- ATP:UMP phosphotransferase (rxn00119): UDP + ADP <=> UMP + ATP [cytoplasm]. Genes: peg.5579. EC 2.7.4.22
- ITP:cytidine 5'-phosphotransferase (rxn00707): CMP + IDP + H(+) <=> ITP + cytidine [cytoplasm]. Genes: peg.1727. EC 2.7.1.48
- ATP:IDP phosphotransferase (rxn00515): ITP + ADP <=> IDP + ATP [cytoplasm]. Genes: peg.2577. EC 2.7.4.6
- ATP:D-ribose-5-phosphate diphosphotransferase (rxn00770): alpha-D-ribofuranose 5-phosphate + ATP <=> 5-phospho-alpha-D-ribose 1-diphosphate + AMP + 3 H(+) [cytoplasm]. Genes: peg.750 or peg.3084. EC 2.7.6.1
- Sulfate adenyltransferase (rxn09240): adenosine 5'-phosphosulfate + GDP + diphosphate + phosphate <=> GTP + ATP + sulfate + H2O [cytoplasm]. Genes: peg.6042 and peg.6043. EC 2.7.7.4
- ATP:adenylylsulfate 3'-phosphotransferase (rxn00361): adenosine 5'-phosphosulfate + ATP <=> 3'-phosphoadenylyl sulfate + ADP + H(+) [cytoplasm]. Genes: peg.6044. EC 2.7.1.25
- ATP:adenosine 5'-phosphotransferase (rxn00134): ADP + AMP + H(+) <=> adenosine + ATP [cytoplasm]. Genes: peg.2124. EC 2.7.1.20
- ATP:pantetheine-4'-phosphate adenylyltransferase (rxn02175): 3'-dephospho-CoA + diphosphate <=> ATP + H(+) + (R)-4'-phosphopantetheine [cytoplasm]. Genes: peg.5521. EC 2.7.7.3
- ATP:GDP phosphotransferase (rxn00237): GDP + ATP <=> GTP + ADP [cytoplasm]. Genes: peg.2577. EC 2.7.4.6
- ATP:CMP phosphotransferase (rxn00364): CDP + ADP <=> CMP + ATP [cytoplasm]. Genes: peg.1727. EC 2.7.4.25
- CDP-diacylglycerol synthetase (n-C12:0) (rxn08306): CTP + 1,2-didodecanoyl-sn-glycerol 3-phosphate <=> diphosphate + CDP-1,2-didodecanoylglycerol [cytoplasm]. Genes: peg.5581. EC 2.7.7.41
- ATP:dephospho-CoA 3'-phosphotransferase (rxn00100): 3'-dephospho-CoA + ATP => ADP + CoA + H(+) [cytoplasm]. Genes: peg.1962. EC 2.7.1.24
- ATP:3-phospho-D-glycerate 1-phosphotransferase (rxn01100): (2R)-3-phospho-glyceroyl phosphate + ADP <=> ATP + (2R)-3-phosphoglycerate [cytoplasm]. Genes: peg.1913. EC 2.7.2.3
- ATP:D-galactose 1-phosphotransferase (rxn00808): D-galactose + ATP <=> ADP + alpha-D-galactose 1-phosphate + H(+) [cytoplasm]. Genes: peg.3097. EC 2.7.1.6
- ATP:glycerol 3-phosphotransferase (rxn00615): ADP + sn-glycerol 3-phosphate + H(+) <=> ATP + glycerol [cytoplasm]. Genes: peg.1627 or peg.482 or peg.6939. EC 2.7.1.30
- ATP:D-Gluconate 6-phosphotransferase (rxn01275): ADP + 6-phospho-D-gluconate + H(+) <=> D-gluconate + ATP [cytoplasm]. Genes: peg.1646. EC 2.7.1.12
- ATP:2-dehydro-3-deoxy-D-gluconate 6-phosphotransferase (rxn01123): ADP + 2-dehydro-3-deoxy-6-phospho-D-gluconate + H(+) <=> 2-dehydro-3-deoxy-D-gluconate + ATP [cytoplasm]. Genes: peg.3434 or peg.3452 or peg.4943 or peg.819. EC 2.7.1.45
- UTP:alpha-D-galactose-1-phosphate uridylyltransferase (rxn00355): UTP + alpha-D-galactose 1-phosphate + H(+) <=> UDP-alpha-D-galactose + diphosphate [cytoplasm]. Genes: peg.3099. EC 2.7.7.10, 2.7.7.64, 2.7.7.9
- ATP:alpha-D-glucose-1-phosphate adenylyltransferase (rxn00695): diphosphate + ADP-alpha-D-glucose <=> alpha-D-glucose 1-phosphate + ATP + H(+) [cytoplasm]. Genes: peg.928. EC 2.7.7.27
- ATP:D-tagatose-6-phosphate 1-phosphotransferase (rxn02314): D-tagatofuranose 6-phosphate + ATP <=> ADP + D-tagatofuranose 1,6-bisphosphate + H(+) [cytoplasm]. Genes: peg.1181 or peg.2085 or peg.5378 or peg.5797. EC 2.7.1.144
- ATP:D-fructose-6-phosphate 1-phosphotransferase (rxn00545): beta-D-fructose 6-phosphate + ATP <=> ADP + beta-D-fructose 1,6-bisphosphate + H(+) [cytoplasm]. Genes: peg.1181 or peg.2085 or peg.5378. EC 2.7.1.11
- ATP:D-xylulose 5-phosphotransferase (rxn01199): ADP + D-xylulose 5-phosphate + H(+) <=> ATP + alpha-D-xylulofuranose [cytoplasm]. Genes: peg.1137 or peg.2427. EC 2.7.1.17
- ATP:D-fructose-1-phosphate 6-phosphotransferase (rxn01492): ADP + beta-D-fructose 1,6-bisphosphate + H(+) <=> beta-D-fructose 1-phosphate + ATP [cytoplasm]. Genes: peg.5797. EC 2.7.1.56
- R02750 (rxn01987): ADP + 2-deoxy-D-ribose 5-phosphate + H(+) <=> ATP + 2-deoxy-D-ribose [cytoplasm]. Genes: peg.2712. EC 2.7.1.15, 2.7.1.229
- UTP:alpha-D-glucose-1-phosphate uridylyltransferase (rxn00213): UTP + alpha-D-glucose 1-phosphate + H(+) <=> diphosphate + UDP-alpha-D-glucose [cytoplasm]. Genes: peg.3142. EC 2.7.7.9
- R05223 (rxn03538): GMP + adenosylcob(III)alamin + H(+) <=> adenosylcob(III)inamide-GDP + alpha-ribazole [cytoplasm]. Genes: peg.2142. EC 2.7.8.26
- ATP:L-rhamnulose 1-phosphotransferase (rxn02161): ADP + L-rhamnulose 1-phosphate + H(+) <=> L-rhamnulose + ATP [cytoplasm]. Genes: peg.782. EC 2.7.1.5
- CTP:alpha-D-glucose-1-phosphate cytidylyltransferase (rxn00702): CTP + alpha-D-glucose 1-phosphate + H(+) <=> diphosphate + CDP-alpha-D-glucose [cytoplasm]. Genes: peg.367. EC 2.7.7.33
- CTP:sn-glycerol-3-phosphate cytidylyltransferase (rxn00621): CTP + sn-glycerol 3-phosphate + H(+) <=> diphosphate + CDP-glycerol [cytoplasm]. EC 2.7.7.39
- R06558 (rxn04413): GDP + adenosylcob(III)inamide phosphate + H(+) <=> GTP + adenosylcob(III)inamide [cytoplasm]. Genes: peg.2138. EC 2.7.1.156
- ATP:D-ribose 5-phosphotransferase (rxn00772): ADP + alpha-D-ribofuranose 5-phosphate <=> D-ribose + ATP + H(+) [cytoplasm]. Genes: peg.2712. EC 2.7.1.15
- R05222 (rxn03537): GTP + adenosylcob(III)inamide phosphate + H(+) <=> diphosphate + adenosylcob(III)inamide-GDP [cytoplasm]. Genes: peg.2138. EC 2.7.7.62
- R05221 (rxn03536): ADP + adenosylcob(III)inamide phosphate + H(+) <=> adenosylcob(III)inamide + ATP [cytoplasm]. Genes: peg.2138. EC 2.7.1.156
- ATP:D-glucose 6-phosphotransferase (rxn00216): ADP + D-glucose 6-phosphate + H(+) <=> D-glucose + ATP [cytoplasm]. Genes: peg.2092. EC 2.7.1.2, 2.7.1.1
- ATP:D-glycero-beta-D-manno-heptose 1-phosphate adenylyltransferase (rxn03916): ADP-D-glycero-beta-D-manno-heptose + diphosphate <=> D-glycero-beta-D-manno-heptose 1-phosphate + ATP + H(+) [cytoplasm]. Genes: peg.6132. EC 2.7.7.70
- ATP:riboflavin 5'-phosphotransferase (rxn00392): ADP + FMN <=> ATP + 2 H(+) + riboflavin [cytoplasm]. Genes: peg.5660. EC 2.7.1.26
- ATP:FMN adenylyltransferase (rxn00122): FMN + ATP + H(+) => diphosphate + FAD [cytoplasm]. Genes: peg.5660. EC 2.7.7.2
- ATP:N-acetyl-L-glutamate 5-phosphotransferase (rxn01917): ADP + N-acetyl-L-glutamyl 5-phosphate <=> ATP + N-acetyl-L-glutamate [cytoplasm]. Genes: peg.1545. EC 2.7.2.8
- ATP:L-aspartate 4-phosphotransferase (rxn00337): ADP + 4-phospho-L-aspartate <=> L-aspartate + ATP [cytoplasm]. Genes: peg.3572. EC 2.7.2.4
- ATP:acetate phosphotransferase (rxn00225): ADP + acetyl phosphate <=> ATP + acetate [cytoplasm]. Genes: peg.5376. EC 2.7.2.1
- ATP:AMP phosphotransferase (rxn00097): 2 ADP <=> AMP + ATP [cytoplasm]. Genes: peg.4678. EC 2.7.4.3
- adenylate kinase (Inorganic triphosphate) (rxn10052): ADP + diphosphate <=> AMP + H(+) + triphosphate [cytoplasm]. Genes: peg.4678. EC 2.7.4.3
- ATP:nicotinamide-nucleotide adenylyltransferase (rxn00105): diphosphate + NAD(+) <=> ATP + H(+) + beta-nicotinamide D-ribonucleotide [cytoplasm]. Genes: peg.2544. EC 2.7.7.1, 2.7.7.18
- ATP:propanoate phosphotransferase (rxn00985): propanoate + ATP <=> ADP + propanoyl phosphate [cytoplasm]. Genes: peg.5376. EC 2.7.2.15, 2.7.2.1
- ATP:dAMP phosphotransferase (rxn01127): ADP + dADP <=> ATP + dAMP [cytoplasm]. Genes: peg.4678. EC 2.7.4.3, 2.7.4.4
- ATP:dGDP phosphotransferase (rxn01353): ADP + dGTP <=> ATP + dGDP [cytoplasm]. Genes: peg.2577. EC 2.7.4.6
- ATP:dCMP phosphotransferase (rxn01219): ADP + dCDP <=> ATP + dCMP [cytoplasm]. Genes: peg.1727. EC 2.7.4.25
- ATP:glycerone phosphotransferase (rxn00744): ADP + H(+) + dihydroxyacetone phosphate <=> ATP + dihydroxyacetone [cytoplasm]. Genes: peg.551. EC 2.7.1.29
- Phosphoenolpyruvate:glycerone phosphotransferase (rxn00745): pyruvate + dihydroxyacetone phosphate <=> dihydroxyacetone + phosphoenolpyruvate [cytoplasm]. Genes: peg.1358 and peg.5790 and peg.7006 and peg.7007 and peg.7008. EC 2.7.1.121
- ATP:dTMP phosphotransferase (rxn01513): ADP + dTDP <=> ATP + dTMP [cytoplasm]. Genes: peg.3499 or peg.4930. EC 2.7.4.9
- ATP:deoxyuridine 5'-phosphotransferase (rxn01518): ADP + H(+) + dUMP <=> ATP + 2'-deoxyuridine [cytoplasm]. Genes: peg.5794. EC 2.7.1.21
